N(7)-methylguanine-tRNA biosynthesis in Vulcanibacillus modesticaldus

Class: tRNA modification. Proteins placed by automatic annotation (unreviewed entries).

Member: tRNA (guanine(46)-N(7))-methyltransferase (EC 2.1.1.33). Genes: trmB (BHF71_09640, A0A1D2YU69)
  guanosine(46) in tRNA + S-adenosyl-L-methionine = N(7)-methylguanosine(46) in tRNA + S-adenosyl-L-homocysteine [RHEA:42708]
